# Auraticoccus monumenti MON 2.2

Carbohydrate-active enzymes of this genome, by CAZy family (locus or protein name [GenBank protein]).
Taxonomy ID: 675864
Lineage: cellular organisms; Bacteria; Bacillati; Actinomycetota; Actinomycetes; Propionibacteriales; Propionibacteriaceae; Auraticoccus
Glycoside Hydrolases (GH) in 86 proteins; GlycosylTransferases (GT) in 45 proteins; Polysaccharide Lyases (PL) in 6 proteins; Carbohydrate Esterases (CE) in 8 proteins; Carbohydrate-Binding Modules (CBM) in 13 proteins

GH1 (2): SAMN04489747_1647 [SDD74746.1]; SAMN04489747_0197 [SDD10929.1]
GH2 (5): SAMN04489747_0604 [SDD27736.1]; SAMN04489747_0584 [SDD26710.1]; SAMN04489747_3187 [SDE35276.1]; SAMN04489747_0494 [SDD22762.1]; SAMN04489747_1603 [SDD72663.1]
GH3 (8): SAMN04489747_1434 [SDD64795.1]; SAMN04489747_1386 [SDD62608.1]; SAMN04489747_2715 [SDE17738.1]; SAMN04489747_1477 [SDD66725.1]; SAMN04489747_2022 [SDD90304.1]; SAMN04489747_2709 [SDE17511.1]; SAMN04489747_4133 [SDE70461.1]; SAMN04489747_0807 [SDD36934.1]
GH10 (1): SAMN04489747_0359 [SDD17557.1]
GH13 (10): SAMN04489747_2140 [SDD95622.1]; SAMN04489747_2084 [SDD93196.1]; SAMN04489747_1289 [SDD58521.1]; SAMN04489747_1601 [SDD72595.1]; SAMN04489747_0139 [SDD08933.1]; SAMN04489747_3667 [SDE53348.1]; SAMN04489747_2803 [SDE20799.1]; SAMN04489747_2321 [SDE03052.1]; SAMN04489747_4061 [SDE67817.1]; SAMN04489747_1169 [SDD53489.1]
GH15 (2): SAMN04489747_2988 [SDE27477.1]; SAMN04489747_1303 [SDD59095.1]
GH20 (2): SAMN04489747_0435 [SDD20584.1]; SAMN04489747_1886 [SDD84819.1]
GH27 (1): SAMN04489747_2047 [SDD91531.1]
GH29 (2): SAMN04489747_0264 [SDD13532.1]; SAMN04489747_1845 [SDD83171.1]
GH31 (1): SAMN04489747_1483 [SDD66999.1]
GH32 (1): SAMN04489747_0567 [SDD25933.1]
GH35 (1): SAMN04489747_1282 [SDD58228.1]
GH36 (3): SAMN04489747_3146 [SDE33705.1]; SAMN04489747_2508 [SDE09905.1]; SAMN04489747_1553 [SDD70450.1]
GH38 (1): SAMN04489747_1929 [SDD86585.1]
GH39 (1): SAMN04489747_2285 [SDE01629.1]
GH42 (3): SAMN04489747_0465 [SDD21771.1]; SAMN04489747_1482 [SDD66950.1]; SAMN04489747_2714 [SDE17693.1]
GH43 (4): SAMN04489747_0603 [SDD27676.1]; SAMN04489747_1111 [SDD51115.1]; SAMN04489747_1110 [SDD51075.1]; SAMN04489747_3438 [SDE44910.1]
GH43+CBM35 (1): SAMN04489747_3186 [SDE35241.1]
GH51 (4): SAMN04489747_2353 [SDE04238.1]; SAMN04489747_2236 [SDD99626.1]; SAMN04489747_1115 [SDD51265.1]; SAMN04489747_0689 [SDD31755.1]
GH65 (2): SAMN04489747_3143 [SDE33604.1]; SAMN04489747_4111 [SDE69594.1]
GH67 (1): SAMN04489747_2707 [SDE17423.1]
GH76 (1): SAMN04489747_0640 [SDD29428.1]
GH76+CBM35 (1): SAMN04489747_0644 [SDD29609.1]
GH77 (1): SAMN04489747_2287 [SDE01696.1]
GH78 (3): SAMN04489747_1016 [SDD47249.1]; SAMN04489747_3810 [SDE58246.1]; SAMN04489747_0754 [SDD34522.1]
GH87+CBM9 (1): SAMN04489747_1921 (fragment) [SDD86264.1]
GH92 (2): SAMN04489747_0537 [SDD24546.1]; SAMN04489747_3296 [SDE39667.1]
GH95 (1): SAMN04489747_3618 [SDE51463.1]
GH106 (1): SAMN04489747_1823 [SDD82172.1]
GH114 (1): SAMN04489747_1883 [SDD84732.1]
GH125 (1): SAMN04489747_3145 [SDE33666.1]
GH127 (2): SAMN04489747_3254 [SDE38052.1]; SAMN04489747_1205 [SDD54866.1]
GH140 (1): SAMN04489747_2122 [SDD94857.1]
GH154 (1): SAMN04489747_1797 [SDD81247.1]
GH171 (1): SAMN04489747_1387 [SDD62665.1]
GH172 (2): SAMN04489747_0965 [SDD44739.1]; SAMN04489747_3482 [SDE46242.1]
GH176 (1): SAMN04489747_1462 [SDD66008.1]
GH184 (1): SAMN04489747_2556 [SDE11756.1]
GHnc (1): SAMN04489747_1168 [SDD53451.1]
GHnc+CBM50 (1): SAMN04489747_0155 [SDD09476.1]
GT1 (2): SAMN04489747_2035 [SDD90951.1]; SAMN04489747_0629 [SDD28978.1]
GT2 (11): SAMN04489747_3492 [SDE46643.1]; SAMN04489747_1436 [SDD64883.1]; SAMN04489747_1258 [SDD57132.1]; SAMN04489747_0630 [SDD29022.1]; SAMN04489747_4011 [SDE65811.1]; SAMN04489747_2146 [SDD95893.1]; SAMN04489747_3490 [SDE46557.1]; SAMN04489747_4009 [SDE65721.1]; SAMN04489747_3005 [SDE28170.1]; SAMN04489747_1264 [SDD57416.1]; SAMN04489747_2161 [SDD96468.1]
GT2+GT4 (1): SAMN04489747_0023 [SDD03829.1]
GT4 (13): SAMN04489747_1669 [SDD75675.1]; SAMN04489747_3297 [SDE39702.1]; SAMN04489747_3961 [SDE63592.1]; SAMN04489747_0006 [SDD03096.1]; SAMN04489747_2572 [SDE12425.1]; SAMN04489747_1262 [SDD57317.1]; SAMN04489747_3136 [SDE33315.1]; SAMN04489747_3968 [SDE63857.1]; SAMN04489747_3970 [SDE63932.1]; SAMN04489747_1260 [SDD57225.1]; SAMN04489747_3701 [SDE54589.1]; SAMN04489747_1636 [SDD74274.1]; SAMN04489747_1708 [SDD77335.1]
GT4+GT4 (1): SAMN04489747_4141 (fragment) [SDE70756.1]
GT20 (1): SAMN04489747_3886 [SDE60782.1]
GT28 (1): SAMN04489747_3648 [SDE52614.1]
GT35 (1): SAMN04489747_2804 [SDE20828.1]
GT39 (1): SAMN04489747_2050 [SDD91692.1]
GT51 (4): SAMN04489747_0210 [SDD11395.1]; SAMN04489747_0507 [SDD23282.1]; SAMN04489747_2007 [SDD89694.1]; SAMN04489747_2970 [SDE26821.1]
GT87 (2): SAMN04489747_3361 [SDE42128.1]; SAMN04489747_3874 [SDE60412.1]
GT94 (1): SAMN04489747_1247 [SDD56632.1]
GT119 (2): SAMN04489747_3649 [SDE52648.1]; SAMN04489747_0379 [SDD18385.1]
GTnc (2): SAMN04489747_3172 [SDE34689.1]; SAMN04489747_0028 [SDD04072.1]
GTnc+GTnc (1): SAMN04489747_0025 [SDD03927.1]
PL11 (2): SAMN04489747_2692 [SDE16838.1]; SAMN04489747_3375 [SDE42683.1]
PL26 (1): SAMN04489747_1373 [SDD62017.1]
PL27 (1): SAMN04489747_3198 [SDE35664.1]
PLnc (2): SAMN04489747_2884 [SDE23652.1]; SAMN04489747_1254 [SDD56952.1]
CE7 (2): SAMN04489747_1428 [SDD64531.1]; SAMN04489747_0119 [SDD08116.1]
CE9 (1): SAMN04489747_2006 [SDD89659.1]
CE12 (1): SAMN04489747_1372 [SDD61970.1]
CE14 (2): SAMN04489747_2544 [SDE11205.1]; SAMN04489747_2379 [SDE05257.1]
CE15 (2): SAMN04489747_0678 [SDD31259.1]; SAMN04489747_1945 [SDD87306.1]
CBM4+CBM4+CBM4+GH9 (1): SAMN04489747_0990 [SDD45976.1]
CBM6 (1): SAMN04489747_2655 [SDE15401.1]
CBM32+GH20 (1): SAMN04489747_0755 [SDD34563.1]
CBM48+GH13 (4): SAMN04489747_1570 [SDD71061.1]; SAMN04489747_1077 [SDD49786.1]; SAMN04489747_2806 [SDE20882.1]; SAMN04489747_2801 [SDE20736.1]
CBM50+CBM50 (1): SAMN04489747_0954 [SDD44129.1]
CBM66 (1): SAMN04489747_0708 [SDD32594.1]